# Citrate cycle (TCA cycle) - Veillonella atypica
KEGG pathway vat00020
Organism: Veillonella atypica (Prokaryotes > Bacteria > other Bacillota > Veillonella)
Genes are placed on KEGG's reference pathway by orthology. The organism may not use every step.
Class: Metabolism > Carbohydrate metabolism

Citrate cycle, second carbon oxidation, 2-oxoglutarate => oxaloacetate (module M00011, partly present)
(1) 2-Oxoglutarate + Enzyme N6-(lipoyl)lysine => [Dihydrolipoyllysine-residue succinyltransferase] S-succinyldihydrolipoyllysine. Reaction R00621 then R03316 or R01700. No gene is listed for this step.
(2) [Dihydrolipoyllysine-residue succinyltransferase] S-succinyldihydrolipoyllysine <=> Succinyl-CoA + Enzyme N6-(dihydrolipoyl)lysine. Reaction R02570. No gene is listed for this step.
(3) Enzyme N6-(dihydrolipoyl)lysine <=> Enzyme N6-(lipoyl)lysine. Reaction R07618. No gene is listed for this step.
  Alternative to steps 1-2: 2-Oxoglutarate <=> Succinyl-CoA. 2 Reduced ferredoxin + Succinyl-CoA + CO2 + 2 H+ <=> 2 Oxidized ferredoxin + 2-Oxoglutarate + CoA (R01197, EC 1.2.7.11, 1.2.7.3). Catalysed by 2-oxoglutarate/2-oxoacid ferredoxin oxidoreductase subunit alpha: B7L28_07430; 2-oxoglutarate/2-oxoacid ferredoxin oxidoreductase subunit beta: B7L28_07425.
(4) Succinyl-CoA <=> Succinate. Succinyl-CoA + Acetate <=> Acetyl-CoA + Succinate (R10343, EC 2.8.3.18). Catalysed by succinyl-CoA:acetate CoA-transferase: B7L28_06290.
(5) Succinate <=> Fumarate. Quinone + Succinate <=> Hydroquinone + Fumarate (R02164, EC 1.3.5.1). Catalysed by succinate dehydrogenase iron-sulfur subunit: B7L28_08780.
(6) Fumarate <=> (S)-Malate. (S)-Malate <=> Fumarate + H2O (R01082, EC 4.2.1.2). Catalysed by fumarate hydratase subunit alpha: B7L28_07795; fumarate hydratase subunit beta: B7L28_07790; fumarate hydratase, class II: B7L28_08575.
(7) (S)-Malate => Oxaloacetate. Reaction R00342 or R00361. No gene is listed for this step.

Further reactions
  Pyruvate <=> Acetyl-CoA. 2 Reduced ferredoxin + Acetyl-CoA + CO2 + 2 H+ <=> 2 Oxidized ferredoxin + Pyruvate + CoA (R01196, EC 1.2.7.1, 1.2.7.11). Catalysed by 2-oxoglutarate/2-oxoacid ferredoxin oxidoreductase subunit alpha: B7L28_07430; 2-oxoglutarate/2-oxoacid ferredoxin oxidoreductase subunit beta: B7L28_07425; pyruvate-ferredoxin/flavodoxin oxidoreductase: B7L28_07045.
  Oxaloacetate => Phosphoenolpyruvate. ATP + Oxaloacetate <=> ADP + Phosphoenolpyruvate + CO2 (R00341, EC 4.1.1.49). Catalysed by phosphoenolpyruvate carboxykinase (ATP): B7L28_00925.
  Pyruvate => Oxaloacetate. ATP + Pyruvate + HCO3- <=> ADP + Orthophosphate + Oxaloacetate (R00344, EC 6.4.1.1). Catalysed by pyruvate carboxylase: B7L28_03585.

Other genes on the map
  B7L28_08775: heterodisulfide reductase subunit

Modules complete in this genome
  Gluconeogenesis, oxaloacetate => fructose-6P (M00003)
  Pyruvate oxidation, pyruvate => acetyl-CoA (M00307)
